IMP biosynthesis via salvage pathway in Intrasporangium oryzae NRRL B-24470

Class: Purine metabolism. Proteins placed by automatic annotation (unreviewed entries).

Sub-pathway: IMP from hypoxanthine
Step 1 of 1: hypoxanthine phosphoribosyltransferase (EC 2.4.2.8). Genes: N865_09050 (W9GEE8)
  GMP + diphosphate = guanine + 5-phospho-alpha-D-ribose 1-diphosphate [RHEA:25424]
  IMP + diphosphate = hypoxanthine + 5-phospho-alpha-D-ribose 1-diphosphate [RHEA:17973]
